A KEGG organism pathway
Organism: Yersinia entomophaga (Prokaryotes > Bacteria > Enterobacteria > Yersinia)
Genes are placed on KEGG's reference pathway by orthology. The organism may not use every step.

Genes:
secY (PL78_11230): preprotein translocase subunit SecY [K03076]
secE (PL78_06915): preprotein translocase subunit SecE [K03073]
secG (PL78_13075): preprotein translocase subunit SecG [K03075]
secD (PL78_00290): preprotein translocase subunit SecD [K03072]
PL78_00295: preprotein translocase subunit SecF [K03074]
yajC (PL78_00285): preprotein translocase subunit YajC [K03210]
PL78_12455: membrane protein insertase [K03217]
secA (PL78_14035): preprotein translocase subunit SecA [K03070; EC 7.4.2.8]
PL78_07930: preprotein translocase subunit SecB [K03071]
PL78_14030: Secretion monitor [K13301]
PL78_14720: signal recognition particle [K03106; EC 3.6.5.4]
PL78_07260: cell division protein FtsY [K03110]
PL78_07060: preprotein translocase subunit TatA [K03116]
PL78_07055: translocase [K03117]
PL78_07050: twin-arginine protein translocation system subunit TatC [K03118]
PL78_01085: preprotein translocase subunit TatA [K03425]
PL78_15260: signal peptidase I [K03100; EC 3.4.21.89]
lspA (PL78_13755): lipoprotein signal peptidase [K03101; EC 3.4.23.36]

This pathway is Protein export - Yersinia entomophaga.
KEGG pathway yeg03060
Class: Genetic Information Processing > Folding, sorting and degradation

The protein export is the active transport of proteins from the cytoplasm to the exterior of the cell, or to the periplasmic compartment in Gram-negative bacteria. The sec dependent pathway is the general protein export system that transports newly synthesized proteins into or across the cell membrane. The translocation channel is formed from a conserved trimeric membrane protein complex, called the Sec61/SecY complex. The twin-arginine translocation (Tat) pathway is another protein transport system that transports folded proteins in bacteria, archaea, and chloroplasts. Many Tat systems comprise three functionally different membrane proteins, TatA, TatB, and TatC, but TatA and TatE seem to have overlapping functions, with TatA having by far the more important role.
